A KEGG organism pathway
Organism: Tautonia plasticadhaerens (Prokaryotes > Bacteria > Planctomycetota > Tautonia)
Projected from a reference pathway through KEGG orthologs, so not all of it need apply to this organism.

## Reaction sequence 1
1) 5-Phospho-alpha-D-ribose 1-diphosphate + L-Glutamine => 5-Phosphoribosylamine. 5-Phosphoribosylamine + Diphosphate + L-Glutamate <=> L-Glutamine + 5-Phospho-alpha-D-ribose 1-diphosphate + H2O (R01072, EC 2.4.2.14). Catalysed by amidophosphoribosyltransferase: purF_2 (ElP_50940).
2) 5-Phosphoribosylamine => 5'-Phosphoribosylglycinamide. ATP + 5-Phosphoribosylamine + Glycine <=> ADP + Orthophosphate + 5'-Phosphoribosylglycinamide (R04144, EC 6.3.4.13). Catalysed by phosphoribosylamine---glycine ligase: purD (ElP_08090).
3) 5'-Phosphoribosylglycinamide => 5'-Phosphoribosyl-N-formylglycinamide. 10-Formyltetrahydrofolate + 5'-Phosphoribosylglycinamide <=> Tetrahydrofolate + 5'-Phosphoribosyl-N-formylglycinamide (R04325, EC 2.1.2.2). Catalysed by phosphoribosylglycinamide formyltransferase 1: purN (ElP_11360).
4) 5'-Phosphoribosyl-N-formylglycinamide => 2-(Formamido)-N1-(5'-phosphoribosyl)acetamidine. ATP + 5'-Phosphoribosyl-N-formylglycinamide + L-Glutamine + H2O <=> ADP + Orthophosphate + 2-(Formamido)-N1-(5'-phosphoribosyl)acetamidine + L-Glutamate (R04463, EC 6.3.5.3). Catalysed by phosphoribosylformylglycinamidine synthase subunit PurQ / glutaminase: purQ (ElP_60170); phosphoribosylformylglycinamidine synthase subunit PurSL: purL (ElP_60150).
5) 2-(Formamido)-N1-(5'-phosphoribosyl)acetamidine => Aminoimidazole ribotide. ATP + 2-(Formamido)-N1-(5'-phosphoribosyl)acetamidine <=> ADP + Orthophosphate + Aminoimidazole ribotide (R04208, EC 6.3.3.1). Catalysed by phosphoribosylformylglycinamidine cyclo-ligase: purM (ElP_26950).
6) Aminoimidazole ribotide => 5-Carboxyamino-1-(5-phospho-D-ribosyl)imidazole. ATP + Aminoimidazole ribotide + HCO3- <=> ADP + Orthophosphate + 5-Carboxyamino-1-(5-phospho-D-ribosyl)imidazole (R07404, EC 6.3.4.18). Catalysed by 5-(carboxyamino)imidazole ribonucleotide synthase: purK (ElP_59980).
7) 5-Carboxyamino-1-(5-phospho-D-ribosyl)imidazole <=> 1-(5-Phospho-D-ribosyl)-5-amino-4-imidazolecarboxylate (R07405, EC 5.4.99.18). Catalysed by 5-(carboxyamino)imidazole ribonucleotide mutase: purE_2 (ElP_59970).
8) 1-(5-Phospho-D-ribosyl)-5-amino-4-imidazolecarboxylate <=> 1-(5'-Phosphoribosyl)-5-amino-4-(N-succinocarboxamide)-imidazole. ATP + 1-(5-Phospho-D-ribosyl)-5-amino-4-imidazolecarboxylate + L-Aspartate <=> ADP + Orthophosphate + 1-(5'-Phosphoribosyl)-5-amino-4-(N-succinocarboxamide)-imidazole (R04591, EC 6.3.2.6). Catalysed by phosphoribosylaminoimidazole-succinocarboxamide synthase: purC (ElP_40480).
9) 1-(5'-Phosphoribosyl)-5-amino-4-(N-succinocarboxamide)-imidazole <=> 1-(5'-Phosphoribosyl)-5-amino-4-imidazolecarboxamide. 1-(5'-Phosphoribosyl)-5-amino-4-(N-succinocarboxamide)-imidazole <=> Fumarate + 1-(5'-Phosphoribosyl)-5-amino-4-imidazolecarboxamide (R04559, EC 4.3.2.2). Catalysed by adenylosuccinate lyase: purB (ElP_65770).
10) 1-(5'-Phosphoribosyl)-5-amino-4-imidazolecarboxamide => 1-(5'-Phosphoribosyl)-5-formamido-4-imidazolecarboxamide. 10-Formyltetrahydrofolate + 1-(5'-Phosphoribosyl)-5-amino-4-imidazolecarboxamide <=> Tetrahydrofolate + 1-(5'-Phosphoribosyl)-5-formamido-4-imidazolecarboxamide (R04560, EC 2.1.2.3). Catalysed by phosphoribosylaminoimidazolecarboxamide formyltransferase / IMP cyclohydrolase: purH (ElP_12570).
11) 1-(5'-Phosphoribosyl)-5-formamido-4-imidazolecarboxamide <=> IMP. IMP + H2O <=> 1-(5'-Phosphoribosyl)-5-formamido-4-imidazolecarboxamide (R01127, EC 3.5.4.10). Catalysed by phosphoribosylaminoimidazolecarboxamide formyltransferase / IMP cyclohydrolase: purH.

## Reaction sequence 2 (genes listed for only part of it)
1) AMP => IMP. Reaction R00181. No gene is listed for this step.
2) IMP => Inosine. IMP + H2O <=> Inosine + Orthophosphate (R01126, EC 3.1.3.5). Catalysed by 5'-nucleotidase: nagD_1 (ElP_12800), nagD_2 (ElP_48590); 5'/3'-nucleotidase: surE_1 (ElP_39860), surE_2 (ElP_69550).
3) From the substrate of step 1: AMP => Adenosine. AMP + H2O <=> Adenosine + Orthophosphate (R00183, EC 3.1.3.5). Catalysed by 5'-nucleotidase: nagD_1, nagD_2; 5'/3'-nucleotidase: surE_1, surE_2.
4) Adenosine => Inosine. Reaction R01560. No gene is listed for this step.
5) Inosine <=> Hypoxanthine. Inosine + Orthophosphate <=> Hypoxanthine + alpha-D-Ribose 1-phosphate (R01863, EC 2.4.2.1). Catalysed by purine-nucleoside phosphorylase: punA_1 (ElP_11480), punA_2 (ElP_52000).
6) Hypoxanthine => Xanthine. Hypoxanthine + NAD+ + H2O <=> Xanthine + NADH + H+ (R01768, EC 1.17.1.4). Catalysed by xanthine dehydrogenase YagR molybdenum-binding subunit: xdhA_1 (ElP_25370); xanthine dehydrogenase YagS FAD-binding subunit: hcrB_1 (ElP_25380), hcrB_2 (ElP_64550); xanthine dehydrogenase YagT iron-sulfur-binding subunit: cutS_1 (ElP_25390), cutS_2 (ElP_64530).
7) Xanthine => Urate. Xanthine + NAD+ + H2O <=> Urate + NADH + H+ (R02103, EC 1.17.1.4). Catalysed by xanthine dehydrogenase YagR molybdenum-binding subunit: xdhA_1; xanthine dehydrogenase YagS FAD-binding subunit: hcrB_1, hcrB_2; xanthine dehydrogenase YagT iron-sulfur-binding subunit: cutS_1, cutS_2.

## Reaction sequence 3 (genes listed for only part of it)
1) IMP => Xanthosine 5'-phosphate. IMP + NAD+ + H2O <=> Xanthosine 5'-phosphate + NADH + H+ (R01130, EC 1.1.1.205). Catalysed by IMP dehydrogenase: guaB_2 (ElP_70260).
2) Xanthosine 5'-phosphate => GMP. ATP + Xanthosine 5'-phosphate + Ammonia <=> AMP + Diphosphate + GMP (R01230, EC 6.3.5.2). Catalysed by GMP synthase (glutamine-hydrolysing): guaA (ElP_45580). Alternatively: ATP + Xanthosine 5'-phosphate + L-Glutamine + H2O <=> AMP + Diphosphate + GMP + L-Glutamate (R01231, EC 6.3.5.2). Catalysed by GMP synthase (glutamine-hydrolysing): guaA.
3) GMP <=> GDP. ATP + GMP <=> ADP + GDP (R00332, EC 2.7.4.8). Catalysed by guanylate kinase: gmk (ElP_03370).
4) GDP <=> GTP. Reaction R00330. No gene is listed for this step.

## Reaction sequence 4 (genes listed for only part of it)
1) IMP => N6-(1,2-Dicarboxyethyl)-AMP. GTP + IMP + L-Aspartate <=> GDP + Orthophosphate + N6-(1,2-Dicarboxyethyl)-AMP (R01135, EC 6.3.4.4). Catalysed by adenylosuccinate synthase: purA (ElP_44770).
2) N6-(1,2-Dicarboxyethyl)-AMP => AMP. N6-(1,2-Dicarboxyethyl)-AMP <=> Fumarate + AMP (R01083, EC 4.3.2.2). Catalysed by adenylosuccinate lyase: purB.
3) AMP <=> ADP. ATP + AMP <=> 2 ADP (R00127, EC 2.7.4.3). Catalysed by adenylate kinase: adk_1 (ElP_03720), adk_2 (ElP_39110).
4) ADP <=> ATP. Reaction R00331. No gene is listed for this step.

## Reaction sequence 5 (genes listed for only part of it)
1) GMP => Guanosine. GMP + H2O <=> Guanosine + Orthophosphate (R01227, EC 3.1.3.5). Catalysed by 5'-nucleotidase: nagD_1, nagD_2; 5'/3'-nucleotidase: surE_1, surE_2.
2) Guanosine <=> Guanine. Guanosine + Orthophosphate <=> Guanine + alpha-D-Ribose 1-phosphate (R02147, EC 2.4.2.1). Catalysed by purine-nucleoside phosphorylase: punA_1, punA_2.
3) Guanine => Xanthine. Reaction R01676. No gene is listed for this step.
4) Xanthine => Urate. Reaction R02103 (xdhA_1, hcrB_1, hcrB_2, cutS_1, cutS_2), as in step 7 of reaction sequence 2.

## Further reactions
* D-Ribose 5-phosphate => 5-Phospho-alpha-D-ribose 1-diphosphate. ATP + D-Ribose 5-phosphate <=> AMP + 5-Phospho-alpha-D-ribose 1-diphosphate (R01049, EC 2.7.6.1). Catalysed by ribose-phosphate pyrophosphokinase: prs (ElP_09130).
* 1-(5'-Phosphoribosyl)-5-amino-4-imidazolecarboxamide <=> 5-Amino-4-imidazolecarboxyamide. 1-(5'-Phosphoribosyl)-5-amino-4-imidazolecarboxamide + Diphosphate <=> 5-Amino-4-imidazolecarboxyamide + 5-Phospho-alpha-D-ribose 1-diphosphate (R04378, EC 2.4.2.7). Catalysed by adenine phosphoribosyltransferase: apt (ElP_38020).
* AMP => Adenine. AMP + H2O <=> Adenine + D-Ribose 5-phosphate (R00182, EC 3.2.2.4). Catalysed by AMP nucleosidase: amn (ElP_17990).
* Hypoxanthine => IMP. IMP + Diphosphate <=> Hypoxanthine + 5-Phospho-alpha-D-ribose 1-diphosphate (R01132, EC 2.4.2.8). Catalysed by hypoxanthine phosphoribosyltransferase: hpt (ElP_69850).
* Adenine <=> Deoxyadenosine. Deoxyadenosine + Orthophosphate <=> Adenine + 2-Deoxy-D-ribose 1-phosphate (R02557, EC 2.4.2.1). Catalysed by purine-nucleoside phosphorylase: punA_1, punA_2.
* dAMP <=> dADP. ATP + dAMP <=> ADP + dADP (R01547, EC 2.7.4.3). Catalysed by adenylate kinase: adk_1, adk_2.
* dAMP <=> Deoxyadenosine. dAMP + H2O <=> Deoxyadenosine + Orthophosphate (R02088, EC 3.1.3.5). Catalysed by 5'-nucleotidase: nagD_1, nagD_2; 5'/3'-nucleotidase: surE_1, surE_2.
* Deoxyinosine <=> Hypoxanthine. Deoxyinosine + Orthophosphate <=> Hypoxanthine + 2-Deoxy-D-ribose 1-phosphate (R02748, EC 2.4.2.1). Catalysed by purine-nucleoside phosphorylase: punA_1, punA_2.
* AMP <=> Adenine. AMP + Diphosphate <=> Adenine + 5-Phospho-alpha-D-ribose 1-diphosphate (R00190, EC 2.4.2.7). Catalysed by adenine phosphoribosyltransferase: apt.
* Adenosine <=> AMP. ATP + Adenosine <=> ADP + AMP (R00185, EC 2.7.1.20). Catalysed by adenosine kinase: adoK (ElP_16840).
* Adenosine <=> Adenine. Adenosine + Orthophosphate <=> Adenine + alpha-D-Ribose 1-phosphate (R01561, EC 2.4.2.1). Catalysed by purine-nucleoside phosphorylase: punA_1, punA_2.
* Xanthine => Xanthosine 5'-phosphate. Xanthosine 5'-phosphate + Diphosphate <=> Xanthine + 5-Phospho-alpha-D-ribose 1-diphosphate (R02142, EC 2.4.2.8). Catalysed by hypoxanthine phosphoribosyltransferase: hpt.
* Xanthosine 5'-phosphate => Xanthosine. Xanthosine 5'-phosphate + H2O <=> Xanthosine + Orthophosphate (R02719, EC 3.1.3.5). Catalysed by 5'-nucleotidase: nagD_1, nagD_2; 5'/3'-nucleotidase: surE_1, surE_2.
* Xanthosine <=> Xanthine. Xanthosine + Orthophosphate <=> Xanthine + alpha-D-Ribose 1-phosphate (R02297, EC 2.4.2.1). Catalysed by purine-nucleoside phosphorylase: punA_1, punA_2.
* Urea => HCO3- + Ammonia. Urea + 2 H2O <=> HCO3- + 2 Ammonia (R13420, EC 3.5.1.5). Catalysed by urease subunit alpha: ureC (ElP_04400); urease subunit beta: ureA_2 (ElP_04390); urease subunit gamma: ureA_1 (ElP_04380).
* ADP => P1,P4-Bis(5'-adenosyl)tetraphosphate. ADP + ATP <=> Orthophosphate + P1,P4-Bis(5'-adenosyl)tetraphosphate (R00126, EC 2.7.7.53). Catalysed by ATP adenylyltransferase: ElP_38210.
* ADP => dADP. dADP + Thioredoxin disulfide + H2O <=> Thioredoxin + ADP (R02017, EC 1.17.4.1). Catalysed by ribonucleoside-diphosphate reductase alpha chain: nrdJ (ElP_65140).
* P1,P4-Bis(5'-adenosyl)tetraphosphate => ATP. P1,P4-Bis(5'-adenosyl)tetraphosphate + H2O <=> ATP + AMP (R00184, EC 3.6.1.17). Catalysed by bis(5'-nucleosidyl)-tetraphosphatase: mutT4 (ElP_22320).
* ATP => 3',5'-Cyclic AMP. ATP <=> 3',5'-Cyclic AMP + Diphosphate (R00089, EC 4.6.1.1). Catalysed by adenylate cyclase, class 2: ElP_64470.
* Guanine => GMP. GMP + Diphosphate <=> Guanine + 5-Phospho-alpha-D-ribose 1-diphosphate (R01229, EC 2.4.2.8). Catalysed by hypoxanthine phosphoribosyltransferase: hpt.
* GDP => dGDP. dGDP + Thioredoxin disulfide + H2O <=> GDP + Thioredoxin (R02019, EC 1.17.4.1). Catalysed by ribonucleoside-diphosphate reductase alpha chain: nrdJ.
* dGTP => dGMP. dGTP + H2O <=> dGMP + Diphosphate (R01855, EC 3.6.1.-). Catalysed by XTP/dITP diphosphohydrolase: ElP_17910.
* dGMP <=> Deoxyguanosine. dGMP + H2O <=> Deoxyguanosine + Orthophosphate (R01968, EC 3.1.3.5). Catalysed by 5'-nucleotidase: nagD_1, nagD_2; 5'/3'-nucleotidase: surE_1, surE_2.
* dGMP <=> dGDP. ATP + dGMP <=> ADP + dGDP (R02090, EC 2.7.4.8). Catalysed by guanylate kinase: gmk.
* N6-Succino-2-amino-2'-deoxyadenylate => dZMP. N6-Succino-2-amino-2'-deoxyadenylate <=> dZMP + Fumarate (R12851, EC 4.3.2.2). Catalysed by adenylosuccinate lyase: purB.
* dZMP => dZDP. dZMP + ATP <=> dZDP + ADP (R12852, EC 2.7.4.8). Catalysed by guanylate kinase: gmk.
* Deoxyguanosine <=> Guanine. Deoxyguanosine + Orthophosphate <=> Guanine + 2-Deoxy-D-ribose 1-phosphate (R01969, EC 2.4.2.1). Catalysed by purine-nucleoside phosphorylase: punA_1, punA_2.
* dGTP => Deoxyguanosine. dGTP + H2O <=> Deoxyguanosine + Triphosphate (R01856, EC 3.1.5.1). Catalysed by dGTPase: dgt (ElP_19860), ElP_35240.
* GTP => 3',5'-Cyclic GMP. GTP <=> 3',5'-Cyclic GMP + Diphosphate (R00434, EC 4.6.1.1). Catalysed by adenylate cyclase, class 2: ElP_64470.
* GTP => P1,P4-Bis(5'-guanosyl) tetraphosphate. P1,P4-Bis(5'-guanosyl) tetraphosphate + H2O <=> GTP + GMP (R01232, EC 3.6.1.17). Catalysed by bis(5'-nucleosidyl)-tetraphosphatase: mutT4.
* ITP => IMP. ITP + H2O <=> IMP + Diphosphate (R00720, EC 3.6.1.66). Catalysed by XTP/dITP diphosphohydrolase: ElP_17910.
* ADP-ribose => D-Ribose 5-phosphate. ADP-ribose + H2O <=> AMP + D-Ribose 5-phosphate (R01054, EC 3.6.1.13, 3.6.1.-). Catalysed by ADP-ribose diphosphatase: nudF_2 (ElP_12650).
* P1,P4-Bis(5'-xanthosyl) tetraphosphate => XTP. P1,P4-Bis(5'-xanthosyl) tetraphosphate + H2O <=> XTP + Xanthosine 5'-phosphate (R02805, EC 3.6.1.17). Catalysed by bis(5'-nucleosidyl)-tetraphosphatase: mutT4.
* XTP => Xanthosine 5'-phosphate. XTP + H2O <=> Xanthosine 5'-phosphate + Diphosphate (R02720, EC 3.6.1.66). Catalysed by XTP/dITP diphosphohydrolase: ElP_17910.
* dITP => 2'-Deoxyinosine 5'-phosphate. dITP + H2O <=> 2'-Deoxyinosine 5'-phosphate + Diphosphate (R03531, EC 3.6.1.66). Catalysed by XTP/dITP diphosphohydrolase: ElP_17910.
* 3'-AMP => Adenosine. 3'-AMP + H2O <=> Adenosine + Orthophosphate (R01562, EC 3.1.3.6). Catalysed by 5'/3'-nucleotidase: surE_1, surE_2.
* Guanosine 3'-phosphate => Guanosine. Guanosine 3'-phosphate + H2O <=> Guanosine + Orthophosphate (R02148, EC 3.1.3.6). Catalysed by 5'/3'-nucleotidase: surE_1, surE_2.
* Sulfate => Adenylyl sulfate. ATP + Sulfate <=> Diphosphate + Adenylyl sulfate (R00529, EC 2.7.7.4). Catalysed by sulfate adenylyltransferase: sat_cysC (ElP_52170).
* Adenylyl sulfate => P1,P4-Bis(5'-adenosyl)tetraphosphate. Adenylyl sulfate + ATP <=> Sulfate + P1,P4-Bis(5'-adenosyl)tetraphosphate (R01618, EC 2.7.7.53). Catalysed by ATP adenylyltransferase: ElP_38210.

Name of this pathway: Purine metabolism - Tautonia plasticadhaerens
KEGG pathway tpla00230
Class: Metabolism > Nucleotide metabolism

## Modules complete in this genome
* De novo purine biosynthesis, PRPP + glutamine => IMP (M00048)
* PRPP biosynthesis, ribose-5P => PRPP (M00005)
